Thymidylate biosynthesis in Luteitalea pratensis DSM 100886

Genome GCF_001618865.1 (Acidobacteriota); 4 of 7 orthologous groups present.

- Dcd, dCTP deaminase (COG0717; EC 3.5.4.13): LuPra_RS20685 (WP_110172505.1, 184 aa)
- Dut, dUTP pyrophosphatase (dUTPase) (COG0756; EC 3.6.1.23): LuPra_RS22895 (WP_234800515.1, 149 aa)
- ThyX, Thymidylate synthase, FAD-dependent (COG1351; EC 2.1.1.148): LuPra_RS29885 (WP_110174162.1, 275 aa)
- Tmk, Thymidylate kinase (COG0125; EC 2.7.4.9): LuPra_RS27350 (WP_110173697.1, 195 aa)
Not found in this genome: NrdD (COG1328), Dut2 (COG4508), ThyA (COG0207)
